L-methionine biosynthesis via de novo pathway in Thermosipho melanesiensis BI429

Class: Amino-acid biosynthesis. Proteins placed by automatic annotation (unreviewed entries).

Sub-pathway: L-homoserine from L-aspartate
Step 1 of 3: aspartate kinase (EC 2.7.2.4). Genes: Tmel_1878 (A6LP61)
  L-aspartate + ATP = 4-phospho-L-aspartate + ADP [RHEA:23776]

Sub-pathway: L-methionine from L-homocysteine (MetH route)
Step 1 of 1: methionine synthase (EC 2.1.1.13). Genes: Tmel_0729 (A6LKZ2)
  (6S)-5-methyl-5,6,7,8-tetrahydrofolate + L-homocysteine = (6S)-5,6,7,8-tetrahydrofolate + L-methionine [RHEA:11172]
